7,8-dihydroneopterin triphosphate biosynthesis in Flavobacterium urocaniciphilum

Class: Cofactor biosynthesis. Proteins placed by automatic annotation (unreviewed entries).

Sub-pathway: 7,8-dihydroneopterin triphosphate from GTP
Step 1 of 1: GTP cyclohydrolase I (EC 3.5.4.16). Genes: folE (SAMN05444005_102552, A0A1H9B8E8)
  GTP + H2O = 7,8-dihydroneopterin 3'-triphosphate + formate + H(+) [RHEA:17473]
